A KEGG organism pathway
Organism: Treponema brennaborense (Prokaryotes > Bacteria > Spirochaetota > Treponema)
The steps and any description are KEGG's general ones. This genome's genes are matched to them by orthology.
Only part of this genome's gene assignments is listed here.

## Genes
- Trebr_1535: Crossover junction endodeoxyribonuclease ruvC [K01159; EC 3.1.21.10]
- Trebr_2076: DNA polymerase I [K02335; EC 2.7.7.7]
- Trebr_0797: DNA polymerase III, alpha subunit [K02337; EC 2.7.7.7]
- Trebr_0002: DNA polymerase III, beta subunit [K02338; EC 2.7.7.7]
- Trebr_2129: DNA polymerase III, delta subunit [K02340; EC 2.7.7.7]
- Trebr_1593: DNA polymerase III, epsilon subunit [K02342; EC 2.7.7.7]
- Trebr_1153: DNA polymerase III domain-containing protein [K02343; EC 2.7.7.7]
- Trebr_2416: DNA polymerase III, subunits gamma and tau [K02343; EC 2.7.7.7]
- Trebr_0560: single-strand binding protein [K03111]
- Trebr_1431: single-strand binding protein [K03111]
- Trebr_1824: exonuclease [K03546]
- Trebr_1823: nuclease SbcCD, D subunit [K03547]
- Trebr_1479: Holliday junction ATP-dependent DNA helicase ruvA [K03550]
- Trebr_1480: Holliday junction ATP-dependent DNA helicase ruvB [K03551; EC 5.6.2.4]
- Trebr_1726: Protein recA [K03553]
- Trebr_0636: regulatory protein RecX [K03565]
- Trebr_1089: DNA repair protein recO [K03584]
- Trebr_0003: DNA replication and repair protein recF [K03629]
- Trebr_1260: DNA repair protein RecN [K03631]
- Trebr_0591: ATP-dependent DNA helicase, RecQ family [K03654; EC 5.6.2.4]
- Trebr_0795: ATP-dependent DNA helicase RecG [K03655; EC 5.6.2.4]
- Trebr_2452: putative transcriptional regulator [K03655; EC 5.6.2.4]
- Trebr_2459: putative transcriptional regulator [K03655; EC 5.6.2.4]
- Trebr_0525: UvrD/REP helicase [K03657; EC 5.6.2.4]
- Trebr_1501: UvrD/REP helicase [K03657; EC 5.6.2.4]
- Trebr_1170: primosomal protein N' [K04066; EC 5.6.2.4]
- Trebr_2414: Recombination protein recR [K06187]
- Trebr_1088: single-stranded-DNA-specific exonuclease RecJ [K07462; EC 3.1.-.-]

This pathway is Homologous recombination - Treponema brennaborense.
KEGG pathway tbe03440
Class: Genetic Information Processing > Replication and repair
